Dimethylallyl diphosphate biosynthesis in Sodalis praecaptivus

Class: Isoprenoid biosynthesis. Proteins placed by automatic annotation (unreviewed entries).

Sub-pathway: dimethylallyl diphosphate from (2E)-4-hydroxy-3-methylbutenyl diphosphate
Step 1 of 1: 4-hydroxy-3-methylbut-2-enyl diphosphate reductase (EC 1.17.7.4). Genes: ispH (Sant_3393, W0I1N0)
  dimethylallyl diphosphate + 2 oxidized [2Fe-2S]-[ferredoxin] + H2O = (2E)-4-hydroxy-3-methylbut-2-enyl diphosphate + 2 reduced [2Fe-2S]-[ferredoxin] + 2 H(+) [RHEA:24825]
  isopentenyl diphosphate + 2 oxidized [2Fe-2S]-[ferredoxin] + H2O = (2E)-4-hydroxy-3-methylbut-2-enyl diphosphate + 2 reduced [2Fe-2S]-[ferredoxin] + 2 H(+) [RHEA:24488]

Sub-pathway: dimethylallyl diphosphate from isopentenyl diphosphate
Step 1 of 1: isopentenyl-diphosphate Delta-isomerase (EC 5.3.3.2). Genes: idi (Sant_2700, K7SQK4)
  isopentenyl diphosphate = dimethylallyl diphosphate [RHEA:23284]
